Clusters of the STRING functional association network
Organism: Gossypium raimondii
Each line gives the genes, then the name.

A0A0D2NDA3, A0A0D2NKR8, A0A0D2P9N9, A0A0D2PG79, A0A0D2PHJ8, A0A0D2PSL7, A0A0D2PVM8, A0A0D2Q6W1, A0A0D2QKU4, A0A0D2QNL5, A0A0D2QQZ3, A0A0D2QS21, A0A0D2QT49, A0A0D2QU24, A0A0D2RBY3, A0A0D2S182, A0A0D2S287, A0A0D2S2N9, A0A0D2S915, A0A0D2SP11, A0A0D2T5I1, A0A0D2TET8, A0A0D2TF68, A0A0D2TH08, A0A0D2TJF4, A0A0D2TML6, A0A0D2U2T3, A0A0D2VC29, A0A0D2VPU6 -> Mixed, incl. SEC-C motif, and Protein SOSEKI
A0A0D2NDA3, A0A0D2P9N9, A0A0D2PHJ8, A0A0D2PSL7, A0A0D2PVM8, A0A0D2Q6W1, A0A0D2QNL5, A0A0D2QQZ3, A0A0D2QS21, A0A0D2QT49, A0A0D2RBY3, A0A0D2S182, A0A0D2S287, A0A0D2S2N9, A0A0D2S915, A0A0D2SP11, A0A0D2TET8, A0A0D2TF68, A0A0D2TJF4, A0A0D2TML6, A0A0D2U2T3, A0A0D2VC29, A0A0D2VPU6 -> Mixed, incl. Protein SOSEKI, and MADF domain
A0A0D2NDA3, A0A0D2PVM8, A0A0D2Q6W1, A0A0D2QNL5, A0A0D2QQZ3, A0A0D2QS21, A0A0D2QT49, A0A0D2RBY3, A0A0D2S182, A0A0D2S2N9, A0A0D2S915, A0A0D2SP11, A0A0D2TF68, A0A0D2TJF4, A0A0D2TML6, A0A0D2U2T3 -> Mixed, incl. Protein SOSEKI, and S-locus-specific glycoprotein/EP1
A0A0D2PVM8, A0A0D2QNL5, A0A0D2RBY3, A0A0D2S182, A0A0D2S2N9, A0A0D2S915, A0A0D2SP11, A0A0D2TF68, A0A0D2TJF4, A0A0D2TML6 -> Mixed, incl. Protein SOSEKI, and S-locus-specific glycoprotein/EP1
A0A0D2PVM8, A0A0D2S182, A0A0D2SP11, A0A0D2TJF4, A0A0D2TML6 -> Mixed, incl. Protein SOSEKI, and S-locus-specific glycoprotein/EP1
A0A0D2NDA3, A0A0D2Q6W1, A0A0D2QQZ3, A0A0D2QT49, A0A0D2U2T3 -> Mixed, incl. MADF domain, and Protein SOSEKI
A0A0D2P9N9, A0A0D2PHJ8, A0A0D2S287, A0A0D2TET8, A0A0D2VPU6 -> Mixed, incl. MADF domain, and SEC-C motif
A0A0D2ML94, A0A0D2MS67, A0A0D2PGT1, A0A0D2RKI2, A0A0D2UKG5 -> Mixed, incl. DEx/H-box helicases activate type I IFN and inflammatory cytokines production, and SERRATE/Ars2
A0A0D2NDN9, A0A0D2PKU0, A0A0D2Q4J4, A0A0D2QCI2, A0A0D2QHA8, A0A0D2QVH6, A0A0D2RDD2, A0A0D2RE30, A0A0D2RYV2, A0A0D2S1N8, A0A0D2SFJ5, A0A0D2SU11, A0A0D2TSK9, A0A0D2U4H4 -> Mixed, incl. FAR1 DNA binding domain, and Cotton fibre expressed protein
A0A0D2PKU0, A0A0D2QCI2, A0A0D2QHA8, A0A0D2SU11, A0A0D2TSK9 -> Mixed, incl. TFIIS helical bundle-like domain, and Cotton fibre expressed protein
A0A0D2NDN9, A0A0D2RDD2, A0A0D2RE30, A0A0D2RYV2, A0A0D2SFJ5, A0A0D2U4H4 -> Mixed, incl. FAR1 DNA binding domain, and Cortical microtubule organization
A0A0D2N0E2, A0A0D2P961, A0A0D2PJS6, A0A0D2R2J4, A0A0D2RFL9, A0A0D2RI48, A0A0D2RYF1, A0A0D2S902, A0A0D2SGX1, A0A0D2SLK8, A0A0D2T1M2, A0A0D2UUT4, A0A0D2UUW4, A0A0D2UV91, A0A0D2V1F8, A0A0D2V7B2, A0A0D2VB87, A0A0D2W0F2 -> Mixed, incl. Protein Pet100, and UV radiation resistance protein/autophagy-related protein 14
A0A0D2N0E2, A0A0D2P961, A0A0D2PJS6, A0A0D2R2J4, A0A0D2RI48, A0A0D2RYF1, A0A0D2S902, A0A0D2SGX1, A0A0D2SLK8, A0A0D2T1M2, A0A0D2UUT4, A0A0D2UV91, A0A0D2VB87 -> Mixed, incl. UV radiation resistance protein/autophagy-related protein 14, and Protein Pet100
A0A0D2PJS6, A0A0D2RI48, A0A0D2S902, A0A0D2SLK8, A0A0D2T1M2, A0A0D2UUT4, A0A0D2VB87 -> Mixed, incl. Protein Pet100, and UV radiation resistance protein/autophagy-related protein 14
A0A0D2N0E2, A0A0D2P961, A0A0D2R2J4, A0A0D2RYF1, A0A0D2SGX1, A0A0D2UV91 -> Mixed, incl. UV radiation resistance protein/autophagy-related protein 14, and Domain of unknown function (DUF1995)
A0A0D2N4Z9, A0A0D2QJ47, A0A0D2REC5, A0A0D2U9U4, A0A0D2UWZ1 -> Mixed, incl. Myosin II binding, and Transcription factor bHLH92/bHLH041-like
A0A0D2N8K4, A0A0D2RG78, A0A0D2RTQ1, A0A0D2S035, A0A0D2UIV5, A0A0D2VAM1 -> Mixed, incl. Mannan endo-1,4-beta-mannosidase activity, and Signal transduction histidine kinase, phosphotransfer (Hpt) domain
A0A0D2NM84, A0A0D2REL0, A0A0D2S542, A0A0D2S6R7, A0A0D2S8M9, A0A0D2SLZ4, A0A0D2SX35, A0A0D2TDI6, A0A0D2TTU7, A0A0D2TX12, A0A0D2VAE2, A0A0D2W1P0 -> Mostly uncharacterized, incl. Neurobeachin, alpha-solenoid region, and Cytokinetic process
A0A0D2S6R7, A0A0D2S8M9, A0A0D2SLZ4, A0A0D2SX35, A0A0D2TTU7, A0A0D2TX12, A0A0D2VAE2 -> Mixed, incl. Neurobeachin, alpha-solenoid region, and HEAT, type 2
A0A0D2NM84, A0A0D2REL0, A0A0D2S542, A0A0D2TDI6, A0A0D2W1P0 -> Mixed, incl. Cytokinetic process, and 60Kd inner membrane protein
A0A0D2M3B8, A0A0D2MQ58, A0A0D2MQ71, A0A0D2MQU0, A0A0D2MU98, A0A0D2N9G9, A0A0D2NF82, A0A0D2NMG7, A0A0D2NV21, A0A0D2P327, A0A0D2P332, A0A0D2P339, A0A0D2PHY0, A0A0D2PNF4, A0A0D2PSK9, A0A0D2PZN6, A0A0D2Q0V4, A0A0D2Q343, A0A0D2Q9Q5, A0A0D2QAQ9, A0A0D2QAY2, A0A0D2QE32, A0A0D2QFS7, A0A0D2QJB2, A0A0D2QMC6, A0A0D2QMD4, A0A0D2QN63, A0A0D2QUY4, A0A0D2QUZ6, A0A0D2RFC0, A0A0D2RKI3, A0A0D2RKK9, A0A0D2RRB6, A0A0D2RTZ4, A0A0D2S0S5, A0A0D2S5A5, A0A0D2S5K1, A0A0D2S6S3, A0A0D2SCV7, A0A0D2SGD4, A0A0D2SPI9, A0A0D2ST17, A0A0D2SVI6, A0A0D2SWA2, A0A0D2TAG4, A0A0D2TCU9, A0A0D2TDR5, A0A0D2TEP9, A0A0D2TEQ8, A0A0D2TRH2, A0A0D2TXA3, A0A0D2UBK4, A0A0D2UMA9, A0A0D2UXQ5, A0A0D2UYV1, A0A0D2UYX6, A0A0D2V084, A0A0D2V1Q8, A0A0D2VSQ7 -> Mixed, incl. Toll - interleukin 1 - resistance, and Pollen sperm cell differentiation
A0A0D2M3B8, A0A0D2MQ58, A0A0D2MQU0, A0A0D2MU98, A0A0D2N9G9, A0A0D2NF82, A0A0D2NMG7, A0A0D2NV21, A0A0D2P327, A0A0D2P332, A0A0D2P339, A0A0D2PNF4, A0A0D2PSK9, A0A0D2PZN6, A0A0D2Q0V4, A0A0D2Q343, A0A0D2Q9Q5, A0A0D2QAQ9, A0A0D2QAY2, A0A0D2QE32, A0A0D2QFS7, A0A0D2QJB2, A0A0D2QMC6, A0A0D2QMD4, A0A0D2QN63, A0A0D2QUY4, A0A0D2QUZ6, A0A0D2RFC0, A0A0D2RKI3, A0A0D2RKK9, A0A0D2RRB6, A0A0D2RTZ4, A0A0D2S0S5, A0A0D2S5A5, A0A0D2S5K1, A0A0D2S6S3, A0A0D2SGD4, A0A0D2SPI9, A0A0D2ST17, A0A0D2SVI6, A0A0D2TAG4, A0A0D2TCU9, A0A0D2TDR5, A0A0D2TEP9, A0A0D2TRH2, A0A0D2TXA3, A0A0D2UBK4, A0A0D2UMA9, A0A0D2UXQ5, A0A0D2UYV1, A0A0D2UYX6, A0A0D2V084, A0A0D2VSQ7 -> Mixed, incl. Toll - interleukin 1 - resistance, and Pollen sperm cell differentiation
A0A0D2MQ58, A0A0D2MQU0, A0A0D2MU98, A0A0D2N9G9, A0A0D2NF82, A0A0D2P327, A0A0D2P332, A0A0D2P339, A0A0D2PSK9, A0A0D2Q0V4, A0A0D2Q343, A0A0D2QAQ9, A0A0D2QAY2, A0A0D2QE32, A0A0D2QMC6, A0A0D2QMD4, A0A0D2QN63, A0A0D2QUY4, A0A0D2QUZ6, A0A0D2RTZ4, A0A0D2S5A5, A0A0D2S6S3, A0A0D2SGD4, A0A0D2SPI9, A0A0D2SVI6, A0A0D2TDR5, A0A0D2TEP9, A0A0D2TRH2, A0A0D2TXA3, A0A0D2UBK4, A0A0D2UMA9, A0A0D2UXQ5, A0A0D2UYV1, A0A0D2UYX6, A0A0D2V084, A0A0D2VSQ7 -> Mixed, incl. Toll - interleukin 1 - resistance, and Increased DNA methylation 2/3-like
A0A0D2MQ58, A0A0D2MQU0, A0A0D2N9G9, A0A0D2NF82, A0A0D2P327, A0A0D2P332, A0A0D2P339, A0A0D2PSK9, A0A0D2Q0V4, A0A0D2Q343, A0A0D2QAQ9, A0A0D2QAY2, A0A0D2QE32, A0A0D2QMC6, A0A0D2QMD4, A0A0D2QN63, A0A0D2QUY4, A0A0D2RTZ4, A0A0D2S5A5, A0A0D2S6S3, A0A0D2SPI9, A0A0D2SVI6, A0A0D2TEP9, A0A0D2TRH2, A0A0D2TXA3, A0A0D2UBK4, A0A0D2UXQ5, A0A0D2UYV1, A0A0D2UYX6, A0A0D2V084, A0A0D2VSQ7 -> Mixed, incl. Toll - interleukin 1 - resistance, and Increased DNA methylation 2/3-like
A0A0D2MQ58, A0A0D2N9G9, A0A0D2NF82, A0A0D2P327, A0A0D2P332, A0A0D2PSK9, A0A0D2Q343, A0A0D2QAQ9, A0A0D2QAY2, A0A0D2QMC6, A0A0D2QMD4, A0A0D2RTZ4, A0A0D2S5A5, A0A0D2S6S3, A0A0D2SPI9, A0A0D2SVI6, A0A0D2TEP9, A0A0D2TRH2, A0A0D2TXA3, A0A0D2UBK4, A0A0D2UXQ5, A0A0D2UYV1, A0A0D2UYX6, A0A0D2V084, A0A0D2VSQ7 -> Mixed, incl. Toll - interleukin 1 - resistance, and Increased DNA methylation 2/3-like
A0A0D2MQ58, A0A0D2N9G9, A0A0D2NF82, A0A0D2P332, A0A0D2PSK9, A0A0D2Q343, A0A0D2QAQ9, A0A0D2QAY2, A0A0D2QMC6, A0A0D2S5A5, A0A0D2SPI9, A0A0D2TEP9, A0A0D2TRH2, A0A0D2TXA3, A0A0D2UXQ5, A0A0D2UYV1, A0A0D2UYX6, A0A0D2V084, A0A0D2VSQ7 -> Mixed, incl. Toll - interleukin 1 - resistance, and Increased DNA methylation 2/3-like
A0A0D2N9G9, A0A0D2PSK9, A0A0D2Q343, A0A0D2QAQ9, A0A0D2QAY2, A0A0D2QMC6, A0A0D2S5A5, A0A0D2SPI9, A0A0D2TEP9, A0A0D2TRH2, A0A0D2TXA3, A0A0D2UXQ5, A0A0D2UYX6, A0A0D2V084 -> Mixed, incl. Increased DNA methylation 2/3-like, and Toll - interleukin 1 - resistance
A0A0D2N9G9, A0A0D2Q343, A0A0D2QAQ9, A0A0D2S5A5, A0A0D2TXA3, A0A0D2UYX6, A0A0D2V084 -> Mixed, incl. Increased DNA methylation 2/3-like, and Protein BRANCHLESS TRICHOME-like
A0A0D2MR26, A0A0D2PCM7, A0A0D2PZD8, A0A0D2QFF8, A0A0D2QPK2, A0A0D2R6F4, A0A0D2RKD2, A0A0D2TDL3, A0A0D2UL31, A0A0D2V9E0, A0A0D2VGJ9 -> Mostly uncharacterized, incl. Sde2, N-terminal ubiquitin domain, and STING mediated induction of host immune responses
A0A0D2PZD8, A0A0D2R6F4, A0A0D2RKD2, A0A0D2TDL3, A0A0D2V9E0 -> Mixed, incl. Negative regulation of ubiquitin protein ligase activity, and Protein FAM32A
A0A0D2MQU0, A0A0D2P339, A0A0D2Q0V4, A0A0D2QE32, A0A0D2QN63, A0A0D2QUY4 -> Mixed, incl. NACHT domain, and Toll - interleukin 1 - resistance
A0A0D2M3B8, A0A0D2NMG7, A0A0D2NV21, A0A0D2PNF4, A0A0D2PZN6, A0A0D2Q9Q5, A0A0D2QFS7, A0A0D2QJB2, A0A0D2RFC0, A0A0D2RKI3, A0A0D2RKK9, A0A0D2RRB6, A0A0D2S0S5, A0A0D2S5K1, A0A0D2ST17, A0A0D2TAG4, A0A0D2TCU9 -> Mixed, incl. Pollen sperm cell differentiation, and Inositol tetrakisphosphate phosphatase activity
A0A0D2NMG7, A0A0D2PZN6, A0A0D2QJB2, A0A0D2ST17, A0A0D2TAG4, A0A0D2TCU9 -> Mixed, incl. Domain of unknown function DUF668, and Regulation of steroid hormone biosynthetic process
A0A0D2PNF4, A0A0D2Q9Q5, A0A0D2RFC0, A0A0D2RKK9, A0A0D2S5K1 -> Plasma membrane fusion, and Cell cycle G2/M phase transition
A0A0D2QUZ1, A0A0D2SUE9, A0A0D2TQA4, A0A0D2TYS4, A0A0D2VSR2 -> Leucine Rich Repeat, and ADP binding
A0A0D2P2T8, A0A0D2PX14, A0A0D2PYC5, A0A0D2Q8A7, A0A0D2QCQ0, A0A0D2QK54, A0A0D2QT04, A0A0D2R6Y6, A0A0D2RIP5, A0A0D2RPZ8, A0A0D2RVU1, A0A0D2RXL8, A0A0D2S8C7, A0A0D2SBM7, A0A0D2SCX3, A0A0D2SWW7, A0A0D2TJE3, A0A0D2TNT9, A0A0D2TV48, A0A0D2UFG8, A0A0D2V321, A0A0D2V8X1, A0A0D2VHY0 -> Mixed, incl. Tumor necrosis factor receptor / nerve growth factor receptor repeats., and Serine/threonine phosphatases, family 2C, catalytic domain
A0A0D2P2T8, A0A0D2PYC5, A0A0D2Q8A7, A0A0D2QCQ0, A0A0D2QK54, A0A0D2R6Y6, A0A0D2RIP5, A0A0D2RPZ8, A0A0D2RXL8, A0A0D2S8C7, A0A0D2SBM7, A0A0D2SWW7, A0A0D2TNT9, A0A0D2TV48, A0A0D2V8X1, A0A0D2VHY0 -> Mixed, incl. Tumor necrosis factor receptor / nerve growth factor receptor repeats., and Serine/threonine phosphatases, family 2C, catalytic domain
A0A0D2P2T8, A0A0D2Q8A7, A0A0D2QCQ0, A0A0D2QK54, A0A0D2R6Y6, A0A0D2RIP5, A0A0D2RPZ8, A0A0D2S8C7, A0A0D2SBM7, A0A0D2TNT9, A0A0D2VHY0 -> Mixed, incl. Serine/threonine phosphatases, family 2C, catalytic domain, and Tumor necrosis factor receptor / nerve growth factor receptor repeats.
A0A0D2P2T8, A0A0D2Q8A7, A0A0D2QCQ0, A0A0D2QK54, A0A0D2TNT9 -> Serine/threonine phosphatases, family 2C, catalytic domain, and Six-bladed beta-propeller, TolB-like
A0A0D2MR26, A0A0D2PCM7, A0A0D2QFF8, A0A0D2QPK2, A0A0D2UL31 -> Mixed, incl. Sde2, N-terminal ubiquitin domain, and STING mediated induction of host immune responses
